jasmonic acid biosynthesis

Organism: Oryza barthii
Source: ObarthiiCyc enzyme list, placed on PMN pathways by enzyme name (computationally predicted pathway/genome database)

Reaction steps:
1. dioxygen + α-linolenate => 13(S)-HPOTE (EC 1.13.11.12; RXN-1321)
   enzyme: linolenate 13S-lipoxygenase, encoded by OBART03G05840, OBART03G30860, OBART08G19970, OBART08G19980, OBART12G15690, OBART12G15710, OBART05G11160, OBART05G13040, OBART04G14140, OBART02G07210
2. 13(S)-HPOTE => H2O + (9Z,13S,15Z)-12,13-epoxyoctadeca-9,11,15-trienoate (EC 4.2.1.92; RXN1F-19)
   enzyme: allene oxide synthase, encoded by OBART03G01510, OBART03G09080, OBART03G35390, OBART10G07240, OBART02G00790
3. (9Z,13S,15Z)-12,13-epoxyoctadeca-9,11,15-trienoate => 12-oxo-cis-10,15-phytodienoate (EC 5.3.99.6; ALLENE-OXIDE-CYCLASE-RXN)
   enzyme: allene oxide cyclase, encoded by OBART03G22600
4. H+ + NADPH + 12-oxo-cis-10,15-phytodienoate => NADP+ + 3-oxo-2-(cis-2'-pentenyl)-cyclopentane-1-octanoate (EC 1.3.1.42; 12-OXOPHYTODIENOATE-REDUCTASE-RXN)
   enzyme: 12-oxophytodienoate reductase, encoded by OBART06G07340, OBART06G07350, OBART06G07380, OBART08G17240, OBART01G15610, OBART04G13780, OBART04G13810, OBART04G13820, OBART02G20730
5. 3-oxo-2-(cis-2'-pentenyl)-cyclopentane-1-octanoate + coenzyme A + ATP => 3-oxo-2-(cis-2'-pentenyl)-cyclopentane-1-octanoyl-CoA + AMP + diphosphate (EC 6.2.1; RXN-10695)
   enzyme: 3-oxo-2-(2'-[Z]-pentenyl)cyclopentane-1-octanoate CoA ligase, encoded by OBART08G02630, OBART02G37730, OBART03G02550, OBART01G40730, OBART07G23680, OBART10G19730
6. 3-oxo-2-(cis-2'-pentenyl)-cyclopentane-1-octanoyl-CoA + dioxygen => 3-oxo-2-(cis-2'-pentenyl)-cyclopentane-1-(E-octa-2-enoyl)-CoA + hydrogen peroxide (EC 1.3.3.6; RXN-10696)
   enzyme: fatty-acyl coenzyme A oxidase, encoded by OBART06G00170
7. 3-oxo-2-(cis-2'-pentenyl)-cyclopentane-1-(E-octa-2-enoyl)-CoA + H2O => 3-oxo-2-(cis-2'-pentenyl)-cyclopentane-1-(3R-hydroxyoctanoyl)-CoA (EC 4.2.1.17; RXN-10697)
   no enzyme is linked to this step in the database
8. NAD+ + 3-oxo-2-(cis-2'-pentenyl)-cyclopentane-1-(3R-hydroxyoctanoyl)-CoA => NADH + H+ + 3-oxo-2-(cis-2'-pentenyl)-cyclopentane-1-(3-oxooctanoyl)-CoA (EC 1.1.1.35; RXN-10698)
   no enzyme is linked to this step in the database
9. 3-oxo-2-(cis-2'-pentenyl)-cyclopentane-1-(3-oxooctanoyl)-CoA + coenzyme A => 3-oxo-2-(cis-2'-pentenyl)-cyclopentane-1-hexanoyl-CoA + acetyl-CoA (EC 2.3.1.16; RXN-10699)
   no enzyme is linked to this step in the database
10. 3-oxo-2-(cis-2'-pentenyl)-cyclopentane-1-hexanoyl-CoA + dioxygen => 3-oxo-2-(cis-2'-pentenyl)-cyclopentane-1-(E-hexa-2-enoyl)-CoA + hydrogen peroxide (EC 1.3.3.6; RXN-10706)
   enzyme: fatty-acyl coenzyme A oxidase, encoded by OBART06G00170
11. 3-oxo-2-(cis-2'-pentenyl)-cyclopentane-1-(E-hexa-2-enoyl)-CoA + H2O => 3-oxo-2-(cis-2'-pentenyl)-cyclopentane-1-(3R-hydroxyhexanoyl)-CoA (EC 4.2.1.17; RXN-10704)
   no enzyme is linked to this step in the database
12. NAD+ + 3-oxo-2-(cis-2'-pentenyl)-cyclopentane-1-(3R-hydroxyhexanoyl)-CoA => NADH + H+ + 3-oxo-2-(cis-2'-pentenyl)-cyclopentane-1-(3-oxohexanoyl)-CoA (EC 1.1.1.35; RXN-10702)
   no enzyme is linked to this step in the database
13. 3-oxo-2-(cis-2'-pentenyl)-cyclopentane-1-(3-oxohexanoyl)-CoA + coenzyme A => 3-oxo-2-(cis-2'-pentenyl)-cyclopentane-1-butanoyl-CoA + acetyl-CoA (EC 2.3.1.16; RXN-10700)
   no enzyme is linked to this step in the database
14. 3-oxo-2-(cis-2'-pentenyl)-cyclopentane-1-butanoyl-CoA + dioxygen => 3-oxo-2-(cis-2'-pentenyl)-cyclopentane-1-(E-buta-2-enoyl)-CoA + hydrogen peroxide (EC 1.3.3.6; RXN-10707)
   no enzyme is linked to this step in the database
15. 3-oxo-2-(cis-2'-pentenyl)-cyclopentane-1-(E-buta-2-enoyl)-CoA + H2O => 3-oxo-2-(cis-2'-pentenyl)-cyclopentane-1-(3R-hydroxybutanoyl)-CoA (EC 4.2.1.17; RXN-10705)
   no enzyme is linked to this step in the database
16. NAD+ + 3-oxo-2-(cis-2'-pentenyl)-cyclopentane-1-(3R-hydroxybutanoyl)-CoA => NADH + H+ + 3-oxo-2-(cis-2'-pentenyl)-cyclopentane-1-(3-oxobutanoyl)-CoA (EC 1.1.1.35; RXN-10703)
   no enzyme is linked to this step in the database
17. 3-oxo-2-(cis-2'-pentenyl)-cyclopentane-1-(3-oxobutanoyl)-CoA + coenzyme A => (+)-7-epi-jasmonoyl-CoA + acetyl-CoA (EC 2.3.1.16; RXN-10701)
   no enzyme is linked to this step in the database
18. (+)-7-epi-jasmonoyl-CoA + H2O => H+ + (+)-7-epi-jasmonate + coenzyme A (EC 3.1.2.20; RXN-10708)
   no enzyme is linked to this step in the database
19. (+)-7-epi-jasmonate <=> (-)-jasmonate (RXN-745; spontaneous)

Genes (32): OBART03G05840, OBART03G30860, OBART08G19970, OBART08G19980, OBART12G15690, OBART12G15710, OBART05G11160, OBART05G13040, OBART04G14140, OBART02G07210, OBART03G01510, OBART03G09080, OBART03G35390, OBART10G07240, OBART02G00790, OBART03G22600, OBART06G07340, OBART06G07350, OBART06G07380, OBART08G17240, OBART01G15610, OBART04G13780, OBART04G13810, OBART04G13820, OBART02G20730, OBART08G02630, OBART02G37730, OBART03G02550, OBART01G40730, OBART07G23680, OBART10G19730, OBART06G00170

Identifier: PWY-735
Synonyms: jasmonate biosynthesis
Pathway class: Jasmonate Biosynthesis; Fatty Acid Derivative Biosynthesis
Evidence in the reference record: computational

Summary (from the reference record of this pathway):
Jasmonic acid (JA), its cyclic precursors and derivatives are collectively referred to as jasmonates (JAs). Jasmonates are important intracellular regulators mediating diverse developmental processes, such as seed germination, flower and fruit development, leaf abscission, and senescence [PMID 11607536]. In addition, jasmonates induce plant defense responses against a group of pathogens [PMID 10066616] and mechanical or herbivorous insect-driven wounding [PMID 1594598]. JA biosynthesis starts with the conversion of linolenate to 12-oxo-phytodienoate (OPDA) in the chloroplast, by sequential actions of lipoxygenase (LOX), allene oxide synthase (AOS) and allene oxide cyclase (AOC). OPDA once formed in the chloroplast needs to be transported into the peroxisome where it is reduced by OPDA reductase to give rise to 3-oxo-2(cis-2'-pentenyl)-cyclopentane-1-octanoate (OPC8). OPC8, in its CoA form, is converted to JA by shortening six carbons from the octanoate side chain via three cycles of beta oxidation. The final steps of JA synthesis is catalyzed by three core enzymes of the beta-oxidation cycle, acyl-CoA oxidase (ACX), multifunctional protein containing 2-trans-enoyl-CoA hydratase and 3-hydroxyacyl-CoA dehydrogenase activities, and 3-ketoacyl-CoA thiolase (KAT). JA biosynthesis is regulated at the transcriptional level. Strong correlation of gene expression of the Arabidopsis OPR3 (At2g06050) with 13-LOX (At1g72520, At1g17420), AOC (At3g25780), AOS (At5g42650) and OPCL1 (At1g20510) was reported in [PMID 16963437].
